Organism: Actinomadura geliboluensis. Proteins placed by automatic annotation (unreviewed entries).

Sub-pathway: D-glyceraldehyde 3-phosphate and beta-D-fructose 6-phosphate from D-ribose 5-phosphate and D-xylulose 5-phosphate (non-oxidative stage)
Step 2 of 3: transaldolase (EC 2.2.1.2). Genes: tal (ETD96_20155, A0A5S4HCS4)
  D-sedoheptulose 7-phosphate + D-glyceraldehyde 3-phosphate = D-erythrose 4-phosphate + beta-D-fructose 6-phosphate [RHEA:17053]

Sub-pathway: D-ribulose 5-phosphate from D-glucose 6-phosphate (oxidative stage)
Step 1 of 3: glucose-6-phosphate dehydrogenase (NADP(+)) (EC 1.1.1.49); glucose-6-phosphate dehydrogenase [NAD(P)(+)] (EC 1.1.1.363). Genes: zwf (ETD96_38375, A0A5S4G4S1), zwf (ETD96_20025, A0A5S4GWG5)
  D-glucose 6-phosphate + NADP(+) = 6-phospho-D-glucono-1,5-lactone + NADPH + H(+) [RHEA:15841]
Step 2 of 3: 6-phosphogluconolactonase (EC 3.1.1.31). Genes: pgl (ETD96_38365, A0A5S4G4R8)
  6-phospho-D-glucono-1,5-lactone + H2O = 6-phospho-D-gluconate + H(+) [RHEA:12556]
Step 3 of 3: phosphogluconate dehydrogenase (NADP(+)-dependent, decarboxylating) (EC 1.1.1.44). Genes: gndA (ETD96_14445, A0A5S4HJM2)
  6-phospho-D-gluconate + NADP(+) = D-ribulose 5-phosphate + CO2 + NADPH [RHEA:10116]

Pathway: pentose phosphate pathway (carbohydrate degradation) in Actinomadura geliboluensis.
